Glutamine biosynthesis in Methanolinea sp.

Genome GCA_016699325.1 (Euryarchaeota); 3 of 6 orthologous groups present.

- GdhA, Glutamate dehydrogenase (COG0334; EC 1.4.1.2;EC 1.4.1.4): IPI71_06720 (QQR70373.1, 415 aa)
  L-glutamate + NAD(+) + H2O = 2-oxoglutarate + NH4(+) + NADH + H(+); L-glutamate + NADP(+) + H2O = 2-oxoglutarate + NH4(+) + NADPH + H(+)
- GlnA, Glutamine synthetase (COG0174; EC 6.3.1.2): IPI71_00265 (QQR71009.1, 442 aa)
  L-glutamate + NH4(+) + ATP = L-glutamine + ADP + phosphate + H(+)
- GltB2, Glutamate synthase domain 2 (COG0069; EC 1.4.1.13): IPI71_09215 (QQR72016.1, 502 aa)
  2 L-glutamate + NADP(+) = L-glutamine + 2-oxoglutarate + NADPH + H(+)
Not found in this genome: GltB1 (COG0067), GltB3 (COG0070), GltD (COG0493)
